Fluorobenzoate degradation - Brenneria goodwinii
KEGG pathway bgj00364
Organism: Brenneria goodwinii (Prokaryotes > Bacteria > Enterobacteria > Brenneria)
Genes are placed on KEGG's reference pathway by orthology. The organism may not use every step.
Only part of this genome's gene assignments is listed here.
Class: Metabolism > Xenobiotics biodegradation and metabolism

Reactions
- 5-Fluoromuconolactone => 2-Maleylacetate. 5-Fluoromuconolactone + H2O <=> 2-Maleylacetate + Hydrofluoric acid (R08120, EC 3.1.1.45). Catalysed by carboxymethylenebutenolidase: AWC36_14905, AWC36_19715.
- 4-Fluoromuconolactone => 2-Maleylacetate. 4-Fluoromuconolactone + H2O <=> 2-Maleylacetate + Hydrofluoric acid (R08121, EC 3.1.1.45). Catalysed by carboxymethylenebutenolidase: AWC36_14905, AWC36_19715.
